Organism: Lotus japonicus
Source: MapMan bin assignment (MapMan store resource 543)

Genes assigned to this bin (1):
- lotjagi3g1v0406300

MapMan bin: Phytohormone action > signalling peptides > NCRP (non-cysteine-rich-peptide) category > PSY-peptide activity > PSY peptide receptor (PSY-R)
Identifier: 11.10.1.13.2
Parent bin: Phytohormone action > signalling peptides > NCRP (non-cysteine-rich-peptide) category > PSY-peptide activity
